A KEGG organism pathway
Organism: Candidatus Liberibacter americanus (Prokaryotes > Bacteria > Alphaproteobacteria > Liberibacter)
Projected from a reference pathway through KEGG orthologs, so not all of it need apply to this organism.

[Genes]
  mutS (lam_209): MutS-like ATPases involved in mismatch repair, family 2 [K03555]
  mutL (lam_295): DNA mismatch repair enzyme [K03572]
  uvrD (lam_850): ATP-dependent DNA helicase UvrD/PcrA [K03657; EC 5.6.2.4]
  sbcB (lam_028): Exonuclease I [K01141; EC 3.1.11.1]
  xseA (lam_169): Exonuclease VII, large subunit [K03601; EC 3.1.11.6]
  xseB (lam_097): Exonuclease VII small subunit [K03602; EC 3.1.11.6]
  recJ (lam_540): Single-stranded DNA-specific exonuclease [K07462; EC 3.1.-.-]
  ssb (lam_423): Single-stranded DNA-binding protein [K03111]
  dnaE (lam_548): DNA polymerase III alpha subunit [K02337; EC 2.7.7.7]
  dnaN (lam_081): DNA polymerase sliding clamp subunit [K02338; EC 2.7.7.7]
  dnaX (lam_193): DNA polymerase III, gamma/tau subunit [K02343; EC 2.7.7.7]
  holA (lam_151): DNA polymerase III delta subunit [K02340; EC 2.7.7.7]
  holB (lam_716): DNA polymerase III delta prime subunit [K02341; EC 2.7.7.7]
  dnaQ (lam_140): DNA polymerase III epsilon subunit [K02342; EC 2.7.7.7]
  holC (lam_303): DNA polymerase III chi subunit [K02339; EC 2.7.7.7]
  lig (lam_790): NAD-dependent DNA ligase [K01972; EC 6.5.1.2]

Name of this pathway: Mismatch repair - Candidatus Liberibacter americanus
KEGG pathway lar03430
Class: Genetic Information Processing > Replication and repair
